Sucrose biosynthesis

Organism: Arabidopsis lyrata
Source: Plant Reactome R-ALY-1119465; GO: sucrose biosynthetic process (GO:0005986)

Inferred computationally, by protein orthology, from the curated rice pathway; names of forms and residue numbers follow that pathway's proteins.

Parent pathway: Carbohydrate metabolism

Steps, following the curated links (steps without a link are placed after those that make their inputs):

(1) Sucrose-phosphate synthase
Reaction: UDP-Glc + Fru(6)P → UDP + sucrose-6-phosphate
Compartment: cytosol
Catalyst: sucrose-phosphate synthase, sucrose-phosphate synthase activity (EC 2.4.1.14)
Where:
  UDP-Glc = UDP-alpha-D-glucose(2-)
  Fru(6)P = beta-D-fructofuranose 6-phosphate(2-)
  sucrose-6-phosphate = sucrose 6(F)-phosphate
  sucrose-phosphate synthase = any of Homologues of sucrose-phosphate synthase (LOC_OS08G20660.1), LOC9328314
  Homologues of sucrose-phosphate synthase (LOC_OS08G20660.1) = any of LOC9307526, LOC9310055
Next: step 2

(2) Sucrose-phosphatase
Reaction: H2O + sucrose-6-phosphate → Pi + Suc
Compartment: cytosol
Catalyst: Homologues of sucrose-phosphatase (LOC_OS01G27880.1), sucrose-phosphate phosphatase activity (EC 3.1.3.24)
Where:
  Suc = sucrose
  Homologues of sucrose-phosphatase (LOC_OS01G27880.1) = any of LOC9330377, LOC9314033, LOC9313927, LOC9315646

(3) Phosphoglucomutase
Reaction: G6P → G1P
Compartment: cytosol
Catalyst: phosphoglucomutase, phosphoglucomutase activity (EC 5.4.2.2)
Where:
  G6P = alpha-D-glucose 6-phosphate(2-)
  G1P = alpha-D-glucose 1-phosphate(2-)
  phosphoglucomutase = any of Homologues of phosphoglucomutase, fgenesh2_kg.8__1063__AT5G51820.1
  Homologues of phosphoglucomutase = any of LOC9323391, LOC9326631
Leads on, in another pathway, to: alpha-D-glucose 6-phosphate <=> fructose-6-phosphate [cytosol] (in Cytosolic glycolysis); ADP-glucose pyrophosphorylase (AGPase) (in Starch biosynthesis); Glucose-1-phosphate adenylyltransferase (amyloplast) (in Starch biosynthesis)

(4) Sucrose synthase
Reaction: Fru + UDP-Glc → Suc + UDP
Compartment: cytosol
Catalyst: sucrose synthase, sucrose synthase activity (EC 2.4.1.13)
Where:
  Fru = D-fructose
  sucrose synthase = any of Homologues of sucrose synthase (LOC_OS07G42490.1), Homologues of sucrose synthase (LOC_OS04G24430.1), fgenesh2_kg.6__3476__AT4G02280.1
  Homologues of sucrose synthase (LOC_OS07G42490.1) = any of LOC9310083, LOC9311669
  Homologues of sucrose synthase (LOC_OS04G24430.1) = any of fgenesh2_kg.7__3124__AT5G37180.1, LOC9324989
Follows, from another pathway: UDP-glucose 4-epimerase (in Galactose degradation II)

Participating genes (15): LOC9307526, LOC9310055, LOC9310083, LOC9311669, LOC9313927, LOC9314033, LOC9315646, LOC9323391, LOC9324989, LOC9326631, LOC9328314, LOC9330377, fgenesh2_kg.6__3476__AT4G02280.1, fgenesh2_kg.7__3124__AT5G37180.1, fgenesh2_kg.8__1063__AT5G51820.1